Protein lipoylation via endogenous pathway in Corynebacterium marinum DSM 44953

Class: Protein modification. Proteins placed by automatic annotation (unreviewed entries).

Sub-pathway: protein N(6)-(lipoyl)lysine from octanoyl-[acyl-carrier-protein]
Step 1 of 2: lipoyl(octanoyl) transferase (EC 2.3.1.181). Genes: lipB (B840_08560, A0A0B6TUR8)
  octanoyl-[ACP] + L-lysyl-[protein] = N(6)-octanoyl-L-lysyl-[protein] + holo-[ACP] + H(+) [RHEA:17665]
Step 2 of 2: lipoyl synthase (EC 2.8.1.8). Genes: lipA (B840_08565, A0A0B6TX91)
  [[Fe-S] cluster scaffold protein carrying a second [4Fe-4S](2+) cluster] + N(6)-octanoyl-L-lysyl-[protein] + 2 oxidized [2Fe-2S]-[ferredoxin] + 2 S-adenosyl-L-methionine + 4 H(+) = [[Fe-S] cluster scaffold protein] + N(6)-[(R)-dihydrolipoyl]-L-lysyl-[protein] + 4 Fe(3+) + 2 hydrogen sulfide + 2 5'-deoxyadenosine + 2 L-methionine + 2 reduced [2Fe-2S]-[ferredoxin] [RHEA:16585]
